1,2-propanediol degradation in Wansuia hejianensis

Class: Polyol metabolism. Proteins placed by automatic annotation (unreviewed entries).

Member: phosphate propanoyltransferase (EC 2.3.1.222). Genes: H9Q79_16975 (A0A7G9GCJ4)
  propanoyl-CoA + phosphate = propanoyl phosphate + CoA [RHEA:28046]
